Pathway: Cationic antimicrobial peptide (CAMP) resistance - Candidatus Nanopelagicus abundans
KEGG pathway nab01503
Organism: Candidatus Nanopelagicus abundans (Prokaryotes > Bacteria > Actinomycetota > Nanopelagicus)
The steps and any description are KEGG's general ones. This genome's genes are matched to them by orthology.
Only part of this genome's gene assignments is listed here.
Class: Human Diseases > Drug resistance: antimicrobial

[Genes]
* B1sIIB91_00045: peptidyl-prolyl cis-trans isomerase A (cyclophilin A) [K03767; EC 5.2.1.8]
